# Protein homeostasis > ubiquitin-proteasome system > 26S proteasome > 20S core particle > alpha-type components > component alpha type-6

Organism: Physcomitrium patens
Source: MapMan bin assignment (PLAZA 5.0)

Genes assigned to this bin (2):
- LOC112293918 (proteasome subunit alpha type-1-B)
- LOC112277382 (proteasome subunit alpha type-1-B)

Identifier: 19.2.5.1.1.6
Parent bin: Protein homeostasis > ubiquitin-proteasome system > 26S proteasome > 20S core particle > alpha-type components
